Nucleotide Salvage Pathway in Phycicoccus dokdonensis DSM 22329
Subsystem of EMBL GEMs Phycicoccus dokdonensis DSM 22329, a genome-scale metabolic model of Phycicoccus dokdonensis DSM 22329. It holds 95 reactions and 51 genes.
The model file names no subsystems; reactions are grouped by the subsystem or pathway that their identifiers have in BiGG, VMH, KEGG or MetaCyc, so a group may be only a fragment of its pathway.

1. Adenylate kinase (ADK1), EC 2.7.4.3
   AMP + ATP ⇌ 2 ADP  (cytosol)
   Genes: WP_091779892.1

2. Adentylate kinase (GTP) (ADK3), EC 2.7.4.4
   AMP + GTP ⇌ ADP + GDP  (cytosol)
   Genes: WP_091779892.1

3. Ap4A synthetase (AP4AS), EC 2.7.7
   2 ATP + H+ → P1,P4-Bis(5'-adenosyl) tetraphosphate + Diphosphate  (cytosol)
   Genes: WP_091790175.1

4. Ap4A hydrolase (AP4AH), EC 3.6.1.41
   P1,P4-Bis(5'-adenosyl) tetraphosphate + H2O → 2 ADP + 2 H+  (cytosol)

5. ATP amine hydrolysis (spontaneous) (ATPHs), EC 3.5.4.18
   ATP + H+ + H2O → ITP + Ammonium  (cytosol)
   Genes: none (spontaneous)

6. Adentylate kinase (ITP) (ADK4)
   AMP + ITP ⇌ ADP + IDP  (cytosol)
   Genes: WP_091779892.1

7. Nucleoside-triphosphatase (ITP) (NTP10), EC 3.6.1.5
   H2O + ITP → H+ + IDP + Phosphate  (cytosol)
   Genes: WP_091780341.1

8. Nucleoside triphosphate pyrophosphorylase (itp) (NTPP9), EC 3.6.1.8
   H2O + ITP → H+ + IMP + Diphosphate  (cytosol)
   Genes: WP_091784020.1 or WP_091785302.1

9. Cytosine deaminase (CSND), EC 3.5.4.1
   Cytosine + H+ + H2O → Ammonium + Uracil  (cytosol)
   Genes: WP_091787812.1

10. Uracil phosphoribosyltransferase (UPPRT), EC 2.4.2.9
   5-Phospho-alpha-D-ribose 1-diphosphate + Uracil → Diphosphate + UMP  (cytosol)
   Genes: WP_091783042.1 or WP_091787809.1

11. 5'-nucleotidase (UMP) (NTD2), EC 3.1.3.5
   H2O + UMP → Phosphate + Uridine  (cytosol)
   Genes: WP_091789621.1

12. Uridine kinase  ATPUridine (URIK1), EC 2.7.1.48
   ATP + Uridine → ADP + H+ + UMP  (cytosol)
   Genes: WP_091784766.1 or WP_091789995.1

13. UMP kinase (UMPK), EC 2.7.4.4
   ATP + UMP ⇌ ADP + UDP  (cytosol)
   Genes: WP_091780876.1 or WP_091782224.1

14. Uridine kinase (GTP:Uridine) (URIK2), EC 2.7.1.48
   GTP + Uridine → GDP + H+ + UMP  (cytosol)
   Genes: WP_091784766.1 or WP_091789995.1

15. Cytidylate kinase (CMP) (CYTK1), EC 2.7.4.25
   ATP + CMP ⇌ ADP + CDP  (cytosol)
   Genes: WP_091782224.1

16. Nucleoside-diphosphate kinase (ATP:CDP) (NDPK3), EC 2.7.4.6
   ATP + CDP ⇌ ADP + CTP  (cytosol)
   Genes: WP_091789525.1

17. Nucleoside-triphosphatase (CTP) (NTP5), EC 3.6.1.5
   CTP + H2O → CDP + H+ + Phosphate  (cytosol)
   Genes: WP_091780341.1

18. Ribonucleoside-diphosphate reductase (CDP) (RNDR3), EC 1.17.4.1
   CDP + Reduced thioredoxin → DCDP + H2O + Oxidized thioredoxin  (cytosol)
   Genes: WP_091781197.1 or WP_091787670.1 or (WP_091789261.1 and WP_091789264.1)

19. Cytidylate kinase (dCMP) (CYTK2), EC 2.7.4.25
   ATP + DCMP ⇌ ADP + DCDP  (cytosol)
   Genes: WP_091782224.1

20. Nucleoside-diphosphate kinase (ATP:dCDP) (NDPK7), EC 2.7.4.6
   ATP + DCDP ⇌ ADP + DCTP  (cytosol)
   Genes: WP_091789525.1

21. DCTP deaminase (DCTPD), EC 3.5.4.13
   DCTP + H+ + H2O → DUTP + Ammonium  (cytosol)
   Genes: WP_091787274.1

22. DUTP diphosphatase (DUTPDP), EC 3.6.1.23
   DUTP + H2O → DUMP + H+ + Diphosphate  (cytosol)
   Genes: WP_091789223.1 or WP_091789808.1

23. 5'-nucleotidase (dUMP) (NTD1), EC 3.1.3.89
   DUMP + H2O → Deoxyuridine + Phosphate  (cytosol)
   Genes: WP_091789621.1

24. Deoxyuridine kinase (ATP:Deoxyuridine) (DURIK1), EC 2.7.1.21
   ATP + Deoxyuridine → ADP + DUMP + H+  (cytosol)
   Genes: WP_091781765.1

25. Thymidylate synthase (TMDS), EC 2.1.1.45
   DUMP + 5,10-Methylenetetrahydrofolate → 7,8-Dihydrofolate + DTMP  (cytosol)
   Genes: WP_091783653.1

26. DTMP kinase (DTMPK), EC 2.7.4.9
   ATP + DTMP ⇌ ADP + DTDP  (cytosol)
   Genes: WP_091788288.1

27. Nucleoside-diphosphate kinase (ATP:dTDP) (NDPK4), EC 2.7.4.6
   ATP + DTDP ⇌ ADP + DTTP  (cytosol)
   Genes: WP_091789525.1

28. Nucleoside triphosphate pyrophosphorylase (dttp) (NTPP7), EC 3.6.1.19
   DTTP + H2O → DTMP + H+ + Diphosphate  (cytosol)
   Genes: WP_091785302.1 or WP_091789808.1

29. 5'-nucleotidase (dTMP) (NTD5), EC 3.1.3.89
   DTMP + H2O → Phosphate + Thymidine  (cytosol)
   Genes: WP_091789621.1

30. Thymidine kinase (ATP:thymidine) (TMDK1), EC 2.7.1.21
   ATP + Thymidine → ADP + DTMP + H+  (cytosol)
   Genes: WP_091781765.1

31. Thymidine phosphorylase (TMDPP), EC 2.4.2.4
   Phosphate + Thymidine ⇌ 2-Deoxy-D-ribose 1-phosphate + Thymine  (cytosol)
   Genes: WP_091784791.1

32. Purine-nucleoside phosphorylase (Deoxyadenosine) (PUNP2), EC 2.4.2.1
   Deoxyadenosine + Phosphate ⇌ 2-Deoxy-D-ribose 1-phosphate + Adenine  (cytosol)
   Genes: WP_091789757.1

33. Purine-nucleoside phosphorylase (Deoxyguanosine) (PUNP4), EC 2.4.2.4
   Deoxyguanosine + Phosphate ⇌ 2-Deoxy-D-ribose 1-phosphate + Guanine  (cytosol)
   Genes: WP_091789757.1

34. Purine-nucleoside phosphorylase (Deoxyinosine) (PUNP6), EC 2.4.2.4
   Deoxyinosine + Phosphate ⇌ 2-Deoxy-D-ribose 1-phosphate + Hypoxanthine  (cytosol)
   Genes: WP_091789757.1

35. Hypoxanthine dehydrogenase (HXAND), EC 1.17.1.4
   H2O + Hypoxanthine + NAD+ → H+ + NADH + Xanthine  (cytosol)
   Genes: WP_091781950.1 or WP_091788814.1 or (WP_091788157.1 and WP_091788160.1)

36. Purine-nucleoside phosphorylase (Xanthosine) (PUNP7), EC 2.4.2.1
   Phosphate + Xanthosine ⇌ Alpha-D-Ribose 1-phosphate + Xanthine  (cytosol)
   Genes: WP_091789757.1

37. Purine-nucleoside phosphorylase (Adenosine) (PUNP1), EC 2.4.2.1
   Adenosine + Phosphate ⇌ Adenine + Alpha-D-Ribose 1-phosphate  (cytosol)
   Genes: WP_091789757.1

38. Adenine phosphoribosyltransferase (ADPT), EC 2.4.2.8
   Adenine + 5-Phospho-alpha-D-ribose 1-diphosphate → AMP + Diphosphate  (cytosol)
   Genes: WP_091789286.1

39. Purine-nucleoside phosphorylase (Guanosine) (PUNP3), EC 2.4.2.15
   Guanosine + Phosphate ⇌ Guanine + Alpha-D-Ribose 1-phosphate  (cytosol)
   Genes: WP_091789757.1

40. Guanine deaminase (GUAD), EC 3.5.4.3
   Guanine + H+ + H2O → Ammonium + Xanthine  (cytosol)
   Genes: WP_091786940.1 or WP_091788165.1 or WP_091790144.1

41. Xanthine dehydrogenase (XAND), EC 1.17.1.4
   H2O + NAD+ + Xanthine → H+ + NADH + Urate  (cytosol)
   Genes: WP_091781950.1 or WP_091788814.1 or WP_091789123.1 or (WP_091788157.1 and WP_091788160.1)

42. Guanine phosphoribosyltransferase (GUAPRT), EC 2.4.2.8
   Guanine + 5-Phospho-alpha-D-ribose 1-diphosphate → GMP + Diphosphate  (cytosol)
   Genes: WP_091789286.1

43. Guanylate kinase (GMP:ATP) (GK1), EC 2.7.4.8
   ATP + GMP ⇌ ADP + GDP  (cytosol)
   Genes: WP_091783019.1

44. 5'-nucleotidase (GMP) (NTD9), EC 3.1.3.5
   GMP + H2O → Guanosine + Phosphate  (cytosol)
   Genes: WP_091789621.1

45. Purine-nucleoside phosphorylase (Inosine) (PUNP5), EC 2.4.2.15
   Inosine + Phosphate ⇌ Hypoxanthine + Alpha-D-Ribose 1-phosphate  (cytosol)
   Genes: WP_091789757.1

46. Hypoxanthine phosphoribosyltransferase (Hypoxanthine) (HXPRT), EC 2.4.2.8
   Hypoxanthine + 5-Phospho-alpha-D-ribose 1-diphosphate → IMP + Diphosphate  (cytosol)
   Genes: WP_091788378.1

47. Nucleoside-diphosphate kinase (ATP:dUDP) (NDPK6), EC 2.7.4.6
   ATP + DUDP ⇌ ADP + DUTP  (cytosol)
   Genes: WP_091789525.1

48. Nucleoside triphosphate pyrophosphorylase (dctp) (NTPP3), EC 3.6.1.65
   DCTP + H2O → DCMP + H+ + Diphosphate  (cytosol)
   Genes: WP_091785302.1 or WP_091789808.1

49. 5'-nucleotidase (dCMP) (NTD3), EC 3.1.3.89
   DCMP + H2O → Deoxycytidine + Phosphate  (cytosol)
   Genes: WP_091789621.1

50. Deoxycytidine deaminase (DCYTD), EC 3.5.4.5
   Deoxycytidine + H+ + H2O → Deoxyuridine + Ammonium  (cytosol)

51. Nucleoside triphosphate pyrophosphorylase (ctp) (NTPP4), EC 3.6.1.8
   CTP + H2O → CMP + H+ + Diphosphate  (cytosol)
   Genes: WP_091785302.1

52. Diguanylate cyclase (DGUNC)
   2 GTP → 2 Diphosphate + Cyclic diguanosine monophosphate  (cytosol)
   Genes: WP_091781995.1 or WP_091784460.1 or WP_091785776.1 or WP_091785963.1 or WP_091789961.1

53. GTP diphosphohydrolase (GTPH1), EC 3.6.1.5
   GTP + 2 H2O → GMP + 2 H+ + 2 Phosphate  (cytosol)
   Genes: WP_091782188.1

54. GTP amine hydrolysis (spontaneous) (GTPHs)
   GTP + H+ + H2O → Ammonium + XTP  (cytosol)
   Genes: none (spontaneous)

55. Nucleoside triphosphate pyrophosphorylase (xtp) (NTPP11), EC 3.6.1.66
   H2O + XTP → H+ + Diphosphate + Xanthosine 5'-phosphate  (cytosol)
   Genes: WP_091784020.1

56. 5'-nucleotidase (XMP) (NTD10), EC 3.1.3.5
   H2O + Xanthosine 5'-phosphate → Phosphate + Xanthosine  (cytosol)
   Genes: WP_091789621.1

57. Linear diguanylate phosphodiesterase (LDGUNPD)
   H2O + 5-Phosphoguanylyl(3->5)guanosine → 2 GMP + H+  (cytosol)

58. Nucleoside-diphosphate kinase (ATP:GDP) (NDPK1), EC 2.7.4.6
   ATP + GDP ⇌ ADP + GTP  (cytosol)
   Genes: WP_091789525.1

59. Nucleoside-diphosphate kinase (ATP:UDP) (NDPK2), EC 2.7.4.6
   ATP + UDP ⇌ ADP + UTP  (cytosol)
   Genes: WP_091789525.1

60. Nucleoside triphosphate pyrophosphorylase (utp) (NTPP8), EC 3.6.1.8
   H2O + UTP → H+ + Diphosphate + UMP  (cytosol)
   Genes: WP_091785302.1

61. Nicotinate-nucleotide adenylyltransferase (NNATr), EC 2.7.7.18
   ATP + H+ + Nicotinate D-ribonucleotide ⇌ Deamino-NAD+ + Diphosphate  (cytosol)
   Genes: WP_091781103.1

62. 5'-nucleotidase (XMP) (NTD10pp), EC 3.1.3.5
   H2O + Xanthosine 5'-phosphate → Phosphate + Xanthosine  (periplasm)
   Genes: WP_091786025.1

63. 5'-nucleotidase (IMP) (NTD11pp), EC 3.1.3.5
   H2O + IMP → Inosine + Phosphate  (periplasm)
   Genes: WP_091786025.1

64. 5'-nucleotidase (UMP) (NTD2pp), EC 3.1.3.5
   H2O + UMP → Phosphate + Uridine  (periplasm)
   Genes: WP_091786025.1

65. 5'-nucleotidase (dCMP) (NTD3pp), EC 3.1.3.89
   DCMP + H2O → Deoxycytidine + Phosphate  (periplasm)
   Genes: WP_091786025.1

66. 5'-nucleotidase (CMP) (NTD4), EC 3.1.3.91
   CMP + H2O → Cytidine + Phosphate  (cytosol)
   Genes: WP_091789621.1

67. Cytidine deaminase (CYTD), EC 3.5.4.5
   Cytidine + H+ + H2O → Ammonium + Uridine  (cytosol)
   Genes: WP_091784794.1

68. ATP:cytidine 5'-phosphotransferase (CYTDK1), EC 2.7.1.48
   ATP + Cytidine → ADP + CMP + H+  (cytosol)
   Genes: WP_091789995.1

69. Cytidine kinase (GTP) (CYTDK2), EC 2.7.1.48
   Cytidine + GTP → CMP + GDP + H+  (cytosol)
   Genes: WP_091784766.1 or WP_091789995.1

70. 5'-nucleotidase (CMP) (NTD4pp), EC 3.1.3.91
   CMP + H2O → Cytidine + Phosphate  (periplasm)
   Genes: WP_091786025.1

71. 5'-nucleotidase (dTMP) (NTD5pp), EC 3.1.3.89
   DTMP + H2O → Phosphate + Thymidine  (periplasm)
   Genes: WP_091786025.1

72. 5'-nucleotidase (dAMP) (NTD6pp), EC 3.1.3.89
   DAMP + H2O → Deoxyadenosine + Phosphate  (periplasm)
   Genes: WP_091786025.1

73. 5'-nucleotidase (AMP) (NTD7), EC 3.1.3.5
   AMP + H2O → Adenosine + Phosphate  (cytosol)
   Genes: WP_091789621.1

74. Adenosine deaminase (ADA), EC 3.5.4.4
   Adenosine + H+ + H2O → Inosine + Ammonium  (cytosol)
   Genes: WP_091788844.1 or WP_091789764.1

75. Adenosine kinase (ADNK1), EC 2.7.1.74
   Adenosine + ATP → ADP + AMP + H+  (cytosol)
   Genes: WP_091779892.1 or WP_091781567.1

76. 5'-nucleotidase (AMP) (NTD7pp), EC 3.1.3.5
   AMP + H2O → Adenosine + Phosphate  (periplasm)
   Genes: WP_091786025.1

77. 5'-nucleotidase (dGMP) (NTD8pp), EC 3.1.3.89
   DGMP + H2O → Deoxyguanosine + Phosphate  (periplasm)
   Genes: WP_091786025.1

78. 5'-nucleotidase (GMP) (NTD9pp), EC 3.1.3.5
   GMP + H2O → Guanosine + Phosphate  (periplasm)
   Genes: WP_091786025.1

79. Nucleoside-triphosphatase (GTP) (NTP3), EC 3.6.5.6
   GTP + H2O → GDP + H+ + Phosphate  (cytosol)
   Genes: WP_091780341.1

80. Nucleoside triphosphate pyrophosphorylase (gtp) (NTPP2), EC 3.6.1.8
   GTP + H2O → GMP + H+ + Diphosphate  (cytosol)
   Genes: WP_091785302.1

81. Nucleoside triphosphate pyrophosphorylase (atp) (NTPP6), EC 3.6.1.8
   ATP + H2O → AMP + H+ + Diphosphate  (cytosol)
   Genes: WP_091785302.1

82. Nucleoside triphosphate tripolyhydrolase (NTPTP2)
   GTP + H2O → Guanosine + Inorganic triphosphate  (cytosol)
   Genes: WP_091783395.1

83. Ribonucleoside-diphosphate reductase (ADP) (RNDR1), EC 1.17.4.1
   ADP + Reduced thioredoxin → DADP + H2O + Oxidized thioredoxin  (cytosol)
   Genes: WP_091781197.1 or WP_091787670.1 or (WP_091789261.1 and WP_091789264.1)

84. Deoxyadenylate kinase (DADK), EC 2.7.4.3
   ATP + DAMP ⇌ ADP + DADP  (cytosol)
   Genes: WP_091779892.1 or WP_091790009.1

85. Nucleoside-diphosphate kinase (ATP:dADP) (NDPK8), EC 2.7.4.6
   ATP + DADP ⇌ ADP + DATP  (cytosol)
   Genes: WP_091789525.1

86. Nucleoside triphosphate pyrophosphorylase (datp) (NTPP5), EC 3.6.1.19
   DATP + H2O → DAMP + H+ + Diphosphate  (cytosol)
   Genes: WP_091785302.1

87. 5'-nucleotidase (dAMP) (NTD6), EC 3.1.3.89
   DAMP + H2O → Deoxyadenosine + Phosphate  (cytosol)
   Genes: WP_091789621.1

88. Deoxyadenosine deaminase (DADA), EC 3.5.4.4
   Deoxyadenosine + H+ + H2O → Deoxyinosine + Ammonium  (cytosol)
   Genes: WP_091788844.1

89. Ribonucleoside-diphosphate reductase (GDP) (RNDR2), EC 1.17.4.1
   GDP + Reduced thioredoxin → DGDP + H2O + Oxidized thioredoxin  (cytosol)
   Genes: WP_091781197.1 or WP_091787670.1 or (WP_091789261.1 and WP_091789264.1)

90. Deoxyguanylate kinase (dGMP:ATP) (DGK1), EC 2.7.4.8
   ATP + DGMP ⇌ ADP + DGDP  (cytosol)
   Genes: WP_091783019.1

91. Nucleoside-diphosphate kinase (ATP:dGDP) (NDPK5), EC 2.7.4.6
   ATP + DGDP ⇌ ADP + DGTP  (cytosol)
   Genes: WP_091789525.1

92. Nucleoside triphosphate pyrophosphorylase (dgtp) (NTPP1), EC 3.6.1.19
   DGTP + H2O → DGMP + H+ + Diphosphate  (cytosol)
   Genes: WP_091785302.1

93. 5'-nucleotidase (dGMP) (NTD8), EC 3.1.3.89
   DGMP + H2O → Deoxyguanosine + Phosphate  (cytosol)
   Genes: WP_091789621.1

94. Nucleoside triphosphate tripolyhydrolase (NTPTP1), EC 3.1.5.1
   DGTP + H2O → Deoxyguanosine + Inorganic triphosphate  (cytosol)
   Genes: WP_091783395.1

95. Ribonucleoside-diphosphate reductase (UDP) (RNDR4), EC 1.17.4.1
   Reduced thioredoxin + UDP → DUDP + H2O + Oxidized thioredoxin  (cytosol)
   Genes: WP_091781197.1 or WP_091787670.1 or (WP_091789261.1 and WP_091789264.1)

Genes: WP_091788844.1, WP_091789764.1, WP_091779892.1, WP_091781567.1, WP_091789286.1, WP_091790175.1, WP_091787812.1, WP_091784794.1, WP_091789995.1, WP_091784766.1, WP_091782224.1, WP_091790009.1, WP_091787274.1, WP_091783019.1, WP_091781995.1, WP_091784460.1, WP_091785776.1, WP_091785963.1, WP_091789961.1, WP_091788288.1, WP_091781765.1, WP_091789223.1, WP_091789808.1, WP_091782188.1, WP_091786940.1, WP_091788165.1, WP_091790144.1, WP_091781950.1, WP_091788814.1, WP_091788157.1, WP_091788160.1, WP_091788378.1, WP_091789525.1, WP_091781103.1, WP_091789621.1, WP_091786025.1, WP_091780341.1, WP_091785302.1, WP_091784020.1, WP_091783395.1, WP_091789757.1, WP_091781197.1, WP_091787670.1, WP_091789261.1, WP_091789264.1, WP_091784791.1, WP_091783653.1, WP_091780876.1, WP_091783042.1, WP_091787809.1, WP_091789123.1